A KEGG organism pathway
Organism: Candidatus Brevifilum fermentans (Prokaryotes > Bacteria > Chloroflexota > Brevifilum)
Derived from the reference map by orthology, which does not show that the pathway is active here.
Only part of this genome's gene assignments is listed here.

Reaction sequence 1
1) Starch => D-Glucose 1-phosphate. Starch + Orthophosphate <=> Amylose + D-Glucose 1-phosphate (R02111, EC 2.4.1.1). Catalysed by glycogen phosphorylase: glgP (CFX1CAM_0198); 4-alpha-glucanotransferase: malQ (CFX1CAM_1074).
2) D-Glucose 1-phosphate <=> D-Glucose 6-phosphate (R08639, EC 5.4.2.2). Catalysed by phosphoglucomutase: pgm (CFX1CAM_2034).

Further reactions
  D-Glucose 1-phosphate => ADP-glucose. ATP + D-Glucose 1-phosphate <=> Diphosphate + ADP-glucose (R00948, EC 2.7.7.27). Catalysed by glucose-1-phosphate adenylyltransferase: glgC (CFX1CAM_0380).
  ADP-glucose => Amylose. ADP-glucose + Amylose <=> ADP + Amylose (R02421, EC 2.4.1.21). Catalysed by starch synthase: glgA (CFX1CAM_1075).
  D-Glucose => D-Glucose 6-phosphate. ATP + D-Glucose <=> ADP + D-Glucose 6-phosphate (R00299, EC 2.7.1.2). Catalysed by glucokinase: CFX1CAM_1365, CFX1CAM_1369, CFX1CAM_2273.
  D-Glucose 6-phosphate <=> D-Fructose 6-phosphate (R00771, EC 5.3.1.9). Catalysed by transaldolase / glucose-6-phosphate isomerase: tal_pgi (CFX1CAM_1068).
  Cellobiose => D-Glucose. Cellobiose + H2O <=> 2 D-Glucose (R00306, EC 3.2.1.21). Catalysed by beta-glucosidase: bglB (CFX1CAM_1977); beta-glucosidase: CFX1CAM_0572.
  6-Phospho-beta-D-glucosyl-(1,4)-D-glucose => D-Glucose 6-phosphate + D-Glucose. 6-Phospho-beta-D-glucosyl-(1,4)-D-glucose + H2O <=> D-Glucose + D-Glucose 6-phosphate (R00839, EC 3.2.1.86). Catalysed by 6-phospho-beta-glucosidase: CFX1CAM_1347.
  Cellodextrin => Cellobiose + D-Glucose. Cellodextrin + (n-2) H2O <=> (n-2) D-Glucose + Cellobiose (R02887, EC 3.2.1.21). Catalysed by beta-glucosidase: bglB; beta-glucosidase: CFX1CAM_0572.
  Starch <=> Dextrin + Maltose (R02112, EC 3.2.1.1, 3.2.1.133). Catalysed by alpha-amylase: CFX1CAM_0322; cyclomaltodextrinase / maltogenic alpha-amylase / neopullulanase: CFX1CAM_0148, CFX1CAM_1438, CFX1CAM_1917; maltose alpha-D-glucosyltransferase / alpha-amylase: treS (CFX1CAM_1189).
  Maltose => D-Glucose. Maltose + H2O <=> 2 D-Glucose (R00028, EC 3.2.1.20). Catalysed by alpha-glucosidase: aglA (CFX1CAM_0705).
  Maltose <=> alpha,alpha-Trehalose (R01557, EC 5.4.99.16). Catalysed by maltose alpha-D-glucosyltransferase / alpha-amylase: treS.
  Maltose => D-Glucose + Amylose. Amylose + n D-Glucose <=> n Maltose (R05196, EC 2.4.1.25). Catalysed by 4-alpha-glucanotransferase: malQ.
  Cyclomaltodextrin => Maltodextrin. Cyclomaltodextrin + H2O <=> Maltodextrin (R03122, EC 3.2.1.54). Catalysed by cyclomaltodextrinase / maltogenic alpha-amylase / neopullulanase: CFX1CAM_0148, CFX1CAM_1438, CFX1CAM_1917.
  Maltodextrin => Maltose. Maltodextrin + H2O <=> Maltose (R11262, EC 3.2.1.1, 3.2.1.133). Catalysed by alpha-amylase: CFX1CAM_0322; cyclomaltodextrinase / maltogenic alpha-amylase / neopullulanase: CFX1CAM_0148, CFX1CAM_1438, CFX1CAM_1917; maltose alpha-D-glucosyltransferase / alpha-amylase: treS.
  Sucrose => D-Glucose + D-Fructose. Sucrose + H2O <=> D-Fructose + D-Glucose (R00801, EC 3.2.1.20). Catalysed by alpha-glucosidase: aglA.
  D-Fructose => D-Fructose 6-phosphate. ATP + D-Fructose <=> ADP + D-Fructose 6-phosphate (R00760, EC 2.7.1.4). Catalysed by fructokinase: CFX1CAM_2266.
  Sucrose => D-Fructose + Amylose. Sucrose + Amylose <=> D-Fructose + Amylose (R01823, EC 2.4.1.4). Catalysed by amylosucrase: ams (CFX1CAM_2265).
  beta-D-Glucoside => D-Glucose. beta-D-Glucoside + H2O <=> D-Glucose + ROH (R03527, EC 3.2.1.21). Catalysed by beta-glucosidase: bglB; beta-glucosidase: CFX1CAM_0572.

Name of this pathway: Starch and sucrose metabolism - Candidatus Brevifilum fermentans
KEGG pathway abat00500
Class: Metabolism > Carbohydrate metabolism
